Organism: Massilia antarctica P8398, genome GCF_015689335.1 (Betaproteobacteria); 3 of 5 orthologous groups of one pathway present.

- XapA, Purine nucleoside phosphorylase (COG0005; EC 2.4.2.1): IV454_RS14300 (WP_054266513.1, 280 aa)
  (1) a purine D-ribonucleoside + phosphate = a purine nucleobase + alpha-D-ribose 1-phosphate. (2) a purine 2'-deoxy-D-ribonucleoside + phosphate = a purine nucleobase + 2-deoxy-alpha-D-ribose 1-phosphate
- HptA, Hypoxanthine-guanine phosphoribosyltransferase (COG0634; EC 2.4.2.8): IV454_RS08415 (WP_206091105.1, 193 aa)
  IMP + diphosphate = hypoxanthine + 5-phospho-alpha-D-ribose 1-diphosphate
- Hpt1, Hypoxanthine phosphoribosyltransferase (COG2236; EC  2.4.2.8;EC 2.4.2.22): IV454_RS31155 (WP_054263762.1, 181 aa)
  IMP + diphosphate = hypoxanthine + 5-phospho-alpha-D-ribose 1-diphosphate; XMP + diphosphate = xanthine + 5-phospho-alpha-D-ribose 1-diphosphate
Not found in this genome: DeoD (COG0813), Apt (COG0503)

Pathway or system: Purine salvage.
